Fatty acid biosynthesis in Candidatus Francisella endociliophora

Class: Lipid metabolism. Proteins placed by automatic annotation (unreviewed entries).

Member: enoyl-[acyl-carrier-protein] reductase (NADH) (EC 1.3.1.9). Genes: LO80_02685 (A0A097EN49)
  a 2,3-saturated acyl-[ACP] + NAD(+) = a (2E)-enoyl-[ACP] + NADH + H(+) [RHEA:10240]
Member: beta-ketoacyl-[acyl-carrier-protein] synthase III (EC 2.3.1.180). Genes: fabH (LO80_08910, A0A097ERA9)
  malonyl-[ACP] + acetyl-CoA + H(+) = 3-oxobutanoyl-[ACP] + CO2 + CoA [RHEA:12080]
Member: 3-oxoacyl-[acyl-carrier-protein] reductase (EC 1.1.1.100). Genes: fabG (LO80_08900, A0A097ER75)
  a (3R)-hydroxyacyl-[ACP] + NADP(+) = a 3-oxoacyl-[ACP] + NADPH + H(+) [RHEA:17397]
Member: beta-ketoacyl-[acyl-carrier-protein] synthase I (EC 2.3.1.41); beta-ketoacyl-[acyl-carrier-protein] synthase II (EC 2.3.1.179). Genes: LO80_08890 (A0A097ER67)
  a fatty acyl-[ACP] + malonyl-[ACP] + H(+) = a 3-oxoacyl-[ACP] + holo-[ACP] + CO2 [RHEA:22836]
  (9Z)-hexadecenoyl-[ACP] + malonyl-[ACP] + H(+) = 3-oxo-(11Z)-octadecenoyl-[ACP] + holo-[ACP] + CO2 [RHEA:55040]
Other members. Genes: LO80_03710 (A0A097ENM1), acpP (LO80_08895, A0A097ER92)
